# Purine metabolism - Urechidicola croceus
KEGG pathway lul00230
Organism: Urechidicola croceus (Prokaryotes > Bacteria > Bacteroidota > Urechidicola)
Derived from the reference map by orthology, which does not show that the pathway is active here.
Only part of this genome's gene assignments is listed here.
Class: Metabolism > Nucleotide metabolism

De novo purine biosynthesis, PRPP + glutamine => IMP (module M00048, complete in this genome):
1) 5-Phospho-alpha-D-ribose 1-diphosphate + L-Glutamine => 5-Phosphoribosylamine. 5-Phosphoribosylamine + Diphosphate + L-Glutamate <=> L-Glutamine + 5-Phospho-alpha-D-ribose 1-diphosphate + H2O (R01072, EC 2.4.2.14). Catalysed by amidophosphoribosyltransferase: LPB138_09945.
2) 5-Phosphoribosylamine => 5'-Phosphoribosylglycinamide. ATP + 5-Phosphoribosylamine + Glycine <=> ADP + Orthophosphate + 5'-Phosphoribosylglycinamide (R04144, EC 6.3.4.13). Catalysed by phosphoribosylamine---glycine ligase: LPB138_11020.
3) 5'-Phosphoribosylglycinamide => 5'-Phosphoribosyl-N-formylglycinamide. 10-Formyltetrahydrofolate + 5'-Phosphoribosylglycinamide <=> Tetrahydrofolate + 5'-Phosphoribosyl-N-formylglycinamide (R04325, EC 2.1.2.2). Catalysed by phosphoribosylglycinamide formyltransferase 1: LPB138_11890.
4) 5'-Phosphoribosyl-N-formylglycinamide => 2-(Formamido)-N1-(5'-phosphoribosyl)acetamidine. Reaction R04463.
5) 2-(Formamido)-N1-(5'-phosphoribosyl)acetamidine => Aminoimidazole ribotide. Reaction R04208.
6) Aminoimidazole ribotide => 5-Carboxyamino-1-(5-phospho-D-ribosyl)imidazole. ATP + Aminoimidazole ribotide + HCO3- <=> ADP + Orthophosphate + 5-Carboxyamino-1-(5-phospho-D-ribosyl)imidazole (R07404, EC 6.3.4.18). Catalysed by 5-(carboxyamino)imidazole ribonucleotide synthase: LPB138_13195.
7) 5-Carboxyamino-1-(5-phospho-D-ribosyl)imidazole <=> 1-(5-Phospho-D-ribosyl)-5-amino-4-imidazolecarboxylate. Reaction R07405.
8) 1-(5-Phospho-D-ribosyl)-5-amino-4-imidazolecarboxylate <=> 1-(5'-Phosphoribosyl)-5-amino-4-(N-succinocarboxamide)-imidazole. Reaction R04591.
9) 1-(5'-Phosphoribosyl)-5-amino-4-(N-succinocarboxamide)-imidazole <=> 1-(5'-Phosphoribosyl)-5-amino-4-imidazolecarboxamide. 1-(5'-Phosphoribosyl)-5-amino-4-(N-succinocarboxamide)-imidazole <=> Fumarate + 1-(5'-Phosphoribosyl)-5-amino-4-imidazolecarboxamide (R04559, EC 4.3.2.2). Catalysed by adenylosuccinate lyase: LPB138_04570.
10) 1-(5'-Phosphoribosyl)-5-amino-4-imidazolecarboxamide => 1-(5'-Phosphoribosyl)-5-formamido-4-imidazolecarboxamide. 10-Formyltetrahydrofolate + 1-(5'-Phosphoribosyl)-5-amino-4-imidazolecarboxamide <=> Tetrahydrofolate + 1-(5'-Phosphoribosyl)-5-formamido-4-imidazolecarboxamide (R04560, EC 2.1.2.3). Catalysed by phosphoribosylaminoimidazolecarboxamide formyltransferase / IMP cyclohydrolase: LPB138_13645.
11) 1-(5'-Phosphoribosyl)-5-formamido-4-imidazolecarboxamide <=> IMP. IMP + H2O <=> 1-(5'-Phosphoribosyl)-5-formamido-4-imidazolecarboxamide (R01127, EC 3.5.4.10). Catalysed by phosphoribosylaminoimidazolecarboxamide formyltransferase / IMP cyclohydrolase: LPB138_13645.

Adenine ribonucleotide biosynthesis, IMP => ADP,ATP (module M00049, complete in this genome):
1) IMP => N6-(1,2-Dicarboxyethyl)-AMP. GTP + IMP + L-Aspartate <=> GDP + Orthophosphate + N6-(1,2-Dicarboxyethyl)-AMP (R01135, EC 6.3.4.4). Catalysed by adenylosuccinate synthase: LPB138_02980.
2) N6-(1,2-Dicarboxyethyl)-AMP => AMP. N6-(1,2-Dicarboxyethyl)-AMP <=> Fumarate + AMP (R01083, EC 4.3.2.2). Catalysed by adenylosuccinate lyase: LPB138_04570.
3) AMP <=> ADP. Reaction R00127 or R00333.
4) ADP <=> ATP. Reaction R00331.

Guanine ribonucleotide biosynthesis, IMP => GDP,GTP (module M00050, partly present):
1) IMP => Xanthosine 5'-phosphate. IMP + NAD+ + H2O <=> Xanthosine 5'-phosphate + NADH + H+ (R01130, EC 1.1.1.205). Catalysed by IMP dehydrogenase: LPB138_02695.
2) Xanthosine 5'-phosphate => GMP. ATP + Xanthosine 5'-phosphate + Ammonia <=> AMP + Diphosphate + GMP (R01230, EC 6.3.5.2). Catalysed by GMP synthase (glutamine-hydrolysing): LPB138_13880. Alternatively: ATP + Xanthosine 5'-phosphate + L-Glutamine + H2O <=> AMP + Diphosphate + GMP + L-Glutamate (R01231, EC 6.3.5.2). Catalysed by GMP synthase (glutamine-hydrolysing): LPB138_13880.
3) GMP <=> GDP. ATP + GMP <=> ADP + GDP (R00332, EC 2.7.4.8). Catalysed by guanylate kinase: LPB138_12110.
4) GDP <=> GTP. Reaction R00330.

Further reactions:
* Deoxyadenosine => dAMP. ATP + Deoxyadenosine <=> ADP + dAMP (R02089, EC 2.7.1.76). Catalysed by deoxyadenosine/deoxycytidine kinase: LPB138_07960.
* dGMP <=> dGDP. ATP + dGMP <=> ADP + dGDP (R02090, EC 2.7.4.8). Catalysed by guanylate kinase: LPB138_12110.
* N6-Succino-2-amino-2'-deoxyadenylate => dZMP. N6-Succino-2-amino-2'-deoxyadenylate <=> dZMP + Fumarate (R12851, EC 4.3.2.2). Catalysed by adenylosuccinate lyase: LPB138_04570.
* dZMP => dZDP. dZMP + ATP <=> dZDP + ADP (R12852, EC 2.7.4.8). Catalysed by guanylate kinase: LPB138_12110.
* dGTP => Deoxyguanosine. dGTP + H2O <=> Deoxyguanosine + Triphosphate (R01856, EC 3.1.5.1). Catalysed by dGTPase: LPB138_10110.
* alpha-D-Ribose 1-phosphate <=> D-Ribose 5-phosphate (R01057, EC 5.4.2.2). Catalysed by phosphoglucomutase: LPB138_00365.

Modules complete in this genome:
* De novo purine biosynthesis, PRPP + glutamine => IMP (M00048)
* Adenine ribonucleotide biosynthesis, IMP => ADP,ATP (M00049)
